Histidine metabolism in Phascolarctos cinereus
Subsystem of 38626 (GEMsforTrophicLevels), a genome-scale metabolic model of Phascolarctos cinereus. It holds 20 reactions and 64 genes.

reaction | equation | compartment | EC | gene rule | PMID
HMR_4426 | acetylcarnosine + CoA + H+ <=> acetyl-CoA + carnosine | cytosol | 2.3.1.88 | NAA60 or NAA30 or NAA20 or NAA15 or NAA10 | 9916263, 11390029, 1127438
HMR_5338 | acetyl-CoA + S-[2-carboxy-1-(1H-imidazol-4-yl)ethyl]-L-cysteine => CoA + H+ + N-acetyl-S-[2-carboxy-1-(1H-imidazol-4-yl)ethyl]-L-cysteine | cytosol | 2.3.1.199 | ELOVL5 or ELOVL1 or ELOVL7 or ELOVL3 or LOC110204038 or LOC110203716 or ENSPCIG00000031898 or ELOVL4 or LOC110197846 or LOC110204371 or ENSPCIG00000033622 or ENSPCIG00000033630 or ELOVL2 or ENSPCIG00000037110 | 8898873, 11669511
HMR_5339 | H2O + N-acetyl-S-[2-carboxy-1-(1H-imidazol-4-yl)ethyl]-L-cysteine <=> acetate + S-[2-carboxy-1-(1H-imidazol-4-yl)ethyl]-L-cysteine | cytosol | 3.5.1.- | OARD1 or SIRT6 or ENSPCIG00000009223 or SIRT2 or ACER3 or NTAQ1 or LOC110209778 or SIRT1 or NTAN1 or MACROD1 or SIRT3 or ENSPCIG00000019322 or SIRT7 or ENSPCIG00000030610 or LOC110209855 | 11669511, 8898873
HMR_5336 | 2 H2O + S-[2-carboxy-1-(1H-imidazol-4-yl)ethyl]glutathione <=> glutamate + glycine + S-[2-carboxy-1-(1H-imidazol-4-yl)ethyl]-L-cysteine | cytosol | 3.5.1.- | OARD1 or SIRT6 or ENSPCIG00000009223 or SIRT2 or ACER3 or NTAQ1 or LOC110209778 or SIRT1 or NTAN1 or MACROD1 or SIRT3 or ENSPCIG00000019322 or SIRT7 or ENSPCIG00000030610 or LOC110209855 | -
HMR_4658 | 5-formiminotetrahydrofolate + glutamate <=> H+ + N-formimino-L-glutamate + THF | cytosol | 2.1.2.5 | FTCD | 10773664, 13672973, 14697341, 15272307, 7050870, 9677387
HMR_5340 | H2O + S-[2-carboxy-1-(1H-imidazol-4-yl)ethyl]-L-cysteine => NH4+ + S-[2-carboxy-1-(1H-imidazol-4-yl)ethyl]-3-thiolactate | cytosol | 3.5.1.- | OARD1 or SIRT6 or ENSPCIG00000009223 or SIRT2 or ACER3 or NTAQ1 or LOC110209778 or SIRT1 or NTAN1 or MACROD1 or SIRT3 or ENSPCIG00000019322 or SIRT7 or ENSPCIG00000030610 or LOC110209855 | 11669511
HMR_8786 | H2O + imidazole-4-acetaldehyde + NAD+ => 2 H+ + imidazole-4-acetate + NADH | mitochondria | 1.2.1.4, 1.2.1.5 | ALDH7A1 or ENSPCIG00000006739 or ALDH2 | -
Formation of homocarnosine | 4-aminobutyrate + ATP + histidine => AMP + H+ + homocarnosine + PPi | cytosol | 6.3.2.11 | ENSPCIG00000037041 | 448355, 487087
Hydrolysis of homocarnosine | H2O + homocarnosine => 4-aminobutyrate + histidine | cytosol | 3.4.13.18, 3.4.13.20 | CNDP2 or CNDP1 | 2334521, 4026801
HMR_4428 | H+ + histidine => CO2 + histamine | cytosol | 4.1.1.22, 4.1.1.28 | HDC or DDC | 11513473, 6778871
HMR_4429 | histamine + SAM => H+ + N-methylhistamine + SAH | cytosol | 2.1.1.8 | HNMT | -
HMR_4430 | H2O + N-methylhistamine + O2 => H+ + H2O2 + methylimidazole-acetaldehyde + NH3 | cytosol | 1.4.3.4 | AOC1 or LOC110214856 or MAOA or AOC3 or ENSPCIG00000021493 | -
HMR_4431 | H2O + methylimidazole-acetaldehyde + NAD+ => 2 H+ + methylimidazoleacetic acid + NADH | cytosol | 1.2.1.5 | LOC110222150 or ENSPCIG00000007556 or LOC110195544 or ALDH1A3 or ALDH3B1 | -
HMR_8783 | H2O + histamine + O2 => H+ + H2O2 + imidazole-4-acetaldehyde + NH3 | cytosol | 1.4.3.6, 1.4.3.21, 1.4.3.22 | AOC1 or AOC3 or ENSPCIG00000021493 | -
HMR_8784 | H2O + imidazole-4-acetaldehyde + NAD+ => 2 H+ + imidazole-4-acetate + NADH | cytosol | 1.2.1.3 | ALDH7A1 or ENSPCIG00000006739 or ALDH2 or ALDH3A2 or ALDH9A1 | -
HMR_4437 | histidine => H+ + NH3 + urocanate | cytosol | 4.3.1.3 | HAL | 9432011
HMR_4712 | H2O + urocanate => 4-imidazolone-5-propanoate | cytosol | 4.2.1.49 | UROC1 | 14702039
HMR_4660 | 4-imidazolone-5-propanoate + H2O => H+ + N-formimino-L-glutamate | cytosol | 3.5.2.7 | AMDHD1 | 13739526, 13914653
HMR_5337 | GSH + urocanate <=> S-[2-carboxy-1-(1H-imidazol-4-yl)ethyl]glutathione | cytosol | 2.5.1.- | TYW2 or UBIAD1 or ENSPCIG00000012690 or ENSPCIG00000016012 or ARID4B | 11669511
Formation of Methyl-Histidine | histidine + SAM <=> H+ + SAH + 3-Methylhistidine | cytosol | 2.1.1.- | - | 21962087

Genes: ENSPCIG00000037041, CNDP2, CNDP1, NAA60, NAA30, NAA20, NAA15, NAA10, HDC, DDC, HNMT, AOC1, LOC110214856, MAOA, AOC3, ENSPCIG00000021493, LOC110222150, ENSPCIG00000007556, LOC110195544, ALDH1A3, ALDH3B1, HAL, FTCD, AMDHD1, UROC1, OARD1, SIRT6, ENSPCIG00000009223, SIRT2, ACER3, NTAQ1, LOC110209778, SIRT1, NTAN1, MACROD1, SIRT3, ENSPCIG00000019322, SIRT7, ENSPCIG00000030610, LOC110209855, TYW2, UBIAD1, ENSPCIG00000012690, ENSPCIG00000016012, ARID4B, ELOVL5, ELOVL1, ELOVL7, ELOVL3, LOC110204038, LOC110203716, ENSPCIG00000031898, ELOVL4, LOC110197846, LOC110204371, ENSPCIG00000033622, ENSPCIG00000033630, ELOVL2, ENSPCIG00000037110, ALDH7A1, ENSPCIG00000006739, ALDH2, ALDH3A2, ALDH9A1